L-proline biosynthesis in Alkalibacterium pelagium

Class: Amino-acid biosynthesis. Proteins placed by automatic annotation (unreviewed entries).

Sub-pathway: L-glutamate 5-semialdehyde from L-glutamate
Step 1 of 2: glutamate 5-kinase (EC 2.7.2.11). Genes: proB (SAMN04488099_10777, A0A1H7KD58)
  L-glutamate + ATP = L-glutamyl 5-phosphate + ADP [RHEA:14877]
Step 2 of 2: glutamate-5-semialdehyde dehydrogenase (EC 1.2.1.41). Genes: proA (SAMN04488099_10778, A0A1H7KEV7)
  L-glutamate 5-semialdehyde + phosphate + NADP(+) = L-glutamyl 5-phosphate + NADPH + H(+) [RHEA:19541]

Sub-pathway: L-proline from L-glutamate 5-semialdehyde
Step 1 of 1: pyrroline-5-carboxylate reductase (EC 1.5.1.2). Genes: proC (SAMN04488099_1075, A0A1H7K644)
  L-proline + NADP(+) = (S)-1-pyrroline-5-carboxylate + NADPH + 2 H(+) [RHEA:14109]
  L-proline + NAD(+) = (S)-1-pyrroline-5-carboxylate + NADH + 2 H(+) [RHEA:14105]
